Fatty acid biosynthesis - Bacteroides xylanisolvens
KEGG pathway bxy00061
Organism: Bacteroides xylanisolvens (Prokaryotes > Bacteria > Bacteroidota > Bacteroides)
Genes are placed on KEGG's reference pathway by orthology. The organism may not use every step.
Class: Metabolism > Lipid metabolism

Fatty acid biosynthesis, elongation (module M00083, complete in this genome)
Step 1: Acetyl-[acyl-carrier protein] + Malonyl-[acyl-carrier protein] => Acetoacetyl-[acp]. Acetyl-[acyl-carrier protein] + Malonyl-[acyl-carrier protein] <=> Acetoacetyl-[acp] + CO2 + Acyl-carrier protein (R04355, EC 2.3.1.179). Catalysed by 3-oxoacyl-[acyl-carrier-protein] synthase II: BXY_26570.
Step 2: Acetoacetyl-[acp] <=> (3R)-3-Hydroxybutanoyl-[acyl-carrier protein]. (3R)-3-Hydroxybutanoyl-[acyl-carrier protein] + NADP+ <=> Acetoacetyl-[acp] + NADPH + H+ (R04533, EC 1.1.1.100). Catalysed by 3-oxoacyl-[acyl-carrier protein] reductase: BXY_48340.
Step 3: (3R)-3-Hydroxybutanoyl-[acyl-carrier protein] <=> But-2-enoyl-[acyl-carrier protein]. (3R)-3-Hydroxybutanoyl-[acyl-carrier protein] <=> But-2-enoyl-[acyl-carrier protein] + H2O (R04428, EC 4.2.1.59). Catalysed by UDP-3-O-[3-hydroxymyristoyl] N-acetylglucosamine deacetylase / 3-hydroxyacyl-[acyl-carrier-protein] dehydratase: BXY_33070.
Step 4: But-2-enoyl-[acyl-carrier protein] <=> Butyryl-[acp]. Butyryl-[acp] + NAD+ <=> But-2-enoyl-[acyl-carrier protein] + NADH + H+ (R04429, EC 1.3.1.9). Catalysed by enoyl-[acyl-carrier protein] reductase I: BXY_32950; enoyl-[acyl-carrier protein] reductase II: BXY_46040. Alternatively: Butyryl-[acp] + NADP+ <=> But-2-enoyl-[acyl-carrier protein] + NADPH + H+ (R04430, EC 1.3.1.10). Catalysed by enoyl-[acyl-carrier protein] reductase I: BXY_32950.
Step 5: Butyryl-[acp] + Malonyl-[acyl-carrier protein] => 3-Oxohexanoyl-[acp]. Butyryl-[acp] + Malonyl-[acyl-carrier protein] <=> 3-Oxohexanoyl-[acp] + CO2 + Acyl-carrier protein (R04952, EC 2.3.1.179). Catalysed by 3-oxoacyl-[acyl-carrier-protein] synthase II: BXY_26570.
Step 6: 3-Oxohexanoyl-[acp] <=> (3R)-3-Hydroxyhexanoyl-[acyl-carrier protein]. (3R)-3-Hydroxyhexanoyl-[acyl-carrier protein] + NADP+ <=> 3-Oxohexanoyl-[acp] + NADPH + H+ (R04953, EC 1.1.1.100). Catalysed by 3-oxoacyl-[acyl-carrier protein] reductase: BXY_48340.
Step 7: (3R)-3-Hydroxyhexanoyl-[acyl-carrier protein] <=> trans-Hex-2-enoyl-[acp]. (3R)-3-Hydroxyhexanoyl-[acyl-carrier protein] <=> trans-Hex-2-enoyl-[acp] + H2O (R04954, EC 4.2.1.59). Catalysed by UDP-3-O-[3-hydroxymyristoyl] N-acetylglucosamine deacetylase / 3-hydroxyacyl-[acyl-carrier-protein] dehydratase: BXY_33070.
Step 8: trans-Hex-2-enoyl-[acp] <=> Hexanoyl-[acp]. Hexanoyl-[acp] + NAD+ <=> trans-Hex-2-enoyl-[acp] + NADH + H+ (R04955, EC 1.3.1.9). Catalysed by enoyl-[acyl-carrier protein] reductase I: BXY_32950; enoyl-[acyl-carrier protein] reductase II: BXY_46040. Alternatively: Hexanoyl-[acp] + NADP+ <=> trans-Hex-2-enoyl-[acp] + NADPH + H+ (R04956, EC 1.3.1.10). Catalysed by enoyl-[acyl-carrier protein] reductase I: BXY_32950.
Step 9: Hexanoyl-[acp] + Malonyl-[acyl-carrier protein] => 3-Oxooctanoyl-[acp]. Hexanoyl-[acp] + Malonyl-[acyl-carrier protein] <=> 3-Oxooctanoyl-[acp] + CO2 + Acyl-carrier protein (R04957, EC 2.3.1.179). Catalysed by 3-oxoacyl-[acyl-carrier-protein] synthase II: BXY_26570.
Step 10: 3-Oxooctanoyl-[acp] <=> (3R)-3-Hydroxyoctanoyl-[acyl-carrier protein]. (3R)-3-Hydroxyoctanoyl-[acyl-carrier protein] + NADP+ <=> 3-Oxooctanoyl-[acp] + NADPH + H+ (R04536, EC 1.1.1.100). Catalysed by 3-oxoacyl-[acyl-carrier protein] reductase: BXY_48340.
Step 11: (3R)-3-Hydroxyoctanoyl-[acyl-carrier protein] <=> trans-Oct-2-enoyl-[acp]. (3R)-3-Hydroxyoctanoyl-[acyl-carrier protein] <=> trans-Oct-2-enoyl-[acp] + H2O (R04537, EC 4.2.1.59). Catalysed by UDP-3-O-[3-hydroxymyristoyl] N-acetylglucosamine deacetylase / 3-hydroxyacyl-[acyl-carrier-protein] dehydratase: BXY_33070.
Step 12: trans-Oct-2-enoyl-[acp] <=> Octanoyl-[acp]. Octanoyl-[acp] + NAD+ <=> trans-Oct-2-enoyl-[acp] + NADH + H+ (R04958, EC 1.3.1.9). Catalysed by enoyl-[acyl-carrier protein] reductase I: BXY_32950; enoyl-[acyl-carrier protein] reductase II: BXY_46040. Alternatively: Octanoyl-[acp] + NADP+ <=> trans-Oct-2-enoyl-[acp] + NADPH + H+ (R04959, EC 1.3.1.10). Catalysed by enoyl-[acyl-carrier protein] reductase I: BXY_32950.
Step 13: Octanoyl-[acp] + Malonyl-[acyl-carrier protein] => 3-Oxodecanoyl-[acp]. Octanoyl-[acp] + Malonyl-[acyl-carrier protein] <=> 3-Oxodecanoyl-[acp] + CO2 + Acyl-carrier protein (R04960, EC 2.3.1.179). Catalysed by 3-oxoacyl-[acyl-carrier-protein] synthase II: BXY_26570.
Step 14: 3-Oxodecanoyl-[acp] <=> (3R)-3-Hydroxydecanoyl-[acyl-carrier protein]. (3R)-3-Hydroxydecanoyl-[acyl-carrier protein] + NADP+ <=> 3-Oxodecanoyl-[acp] + NADPH (R04534, EC 1.1.1.100). Catalysed by 3-oxoacyl-[acyl-carrier protein] reductase: BXY_48340.
Step 15: (3R)-3-Hydroxydecanoyl-[acyl-carrier protein] <=> trans-Dec-2-enoyl-[acp]. (3R)-3-Hydroxydecanoyl-[acyl-carrier protein] <=> trans-Dec-2-enoyl-[acp] + H2O (R04535, EC 4.2.1.59). Catalysed by UDP-3-O-[3-hydroxymyristoyl] N-acetylglucosamine deacetylase / 3-hydroxyacyl-[acyl-carrier-protein] dehydratase: BXY_33070.
Step 16: trans-Dec-2-enoyl-[acp] <=> Decanoyl-[acp]. Decanoyl-[acp] + NAD+ <=> trans-Dec-2-enoyl-[acp] + NADH + H+ (R04961, EC 1.3.1.9). Catalysed by enoyl-[acyl-carrier protein] reductase I: BXY_32950; enoyl-[acyl-carrier protein] reductase II: BXY_46040. Alternatively: Decanoyl-[acp] + NADP+ <=> trans-Dec-2-enoyl-[acp] + NADPH + H+ (R04962, EC 1.3.1.10). Catalysed by enoyl-[acyl-carrier protein] reductase I: BXY_32950.
Step 17: Decanoyl-[acp] + Malonyl-[acyl-carrier protein] => 3-Oxododecanoyl-[acp]. Decanoyl-[acp] + Malonyl-[acyl-carrier protein] <=> 3-Oxododecanoyl-[acp] + CO2 + Acyl-carrier protein (R04963, EC 2.3.1.179). Catalysed by 3-oxoacyl-[acyl-carrier-protein] synthase II: BXY_26570.
Step 18: 3-Oxododecanoyl-[acp] <=> (3R)-3-Hydroxydodecanoyl-[acyl-carrier protein]. (3R)-3-Hydroxydodecanoyl-[acyl-carrier protein] + NADP+ <=> 3-Oxododecanoyl-[acp] + NADPH + H+ (R04964, EC 1.1.1.100). Catalysed by 3-oxoacyl-[acyl-carrier protein] reductase: BXY_48340.
Step 19: (3R)-3-Hydroxydodecanoyl-[acyl-carrier protein] <=> trans-Dodec-2-enoyl-[acp]. (3R)-3-Hydroxydodecanoyl-[acyl-carrier protein] <=> trans-Dodec-2-enoyl-[acp] + H2O (R04965, EC 4.2.1.59). Catalysed by UDP-3-O-[3-hydroxymyristoyl] N-acetylglucosamine deacetylase / 3-hydroxyacyl-[acyl-carrier-protein] dehydratase: BXY_33070.
Step 20: trans-Dodec-2-enoyl-[acp] <=> Dodecanoyl-[acyl-carrier protein]. Dodecanoyl-[acyl-carrier protein] + NAD+ <=> trans-Dodec-2-enoyl-[acp] + NADH + H+ (R04724, EC 1.3.1.9). Catalysed by enoyl-[acyl-carrier protein] reductase I: BXY_32950; enoyl-[acyl-carrier protein] reductase II: BXY_46040. Alternatively: Dodecanoyl-[acyl-carrier protein] + NADP+ <=> trans-Dodec-2-enoyl-[acp] + NADPH + H+ (R04725, EC 1.3.1.10). Catalysed by enoyl-[acyl-carrier protein] reductase I: BXY_32950.
Step 21: Dodecanoyl-[acyl-carrier protein] + Malonyl-[acyl-carrier protein] => 3-Oxotetradecanoyl-[acp]. Dodecanoyl-[acyl-carrier protein] + Malonyl-[acyl-carrier protein] <=> 3-Oxotetradecanoyl-[acp] + CO2 + Acyl-carrier protein (R04726, EC 2.3.1.179). Catalysed by 3-oxoacyl-[acyl-carrier-protein] synthase II: BXY_26570.
Step 22: 3-Oxotetradecanoyl-[acp] <=> (3R)-3-Hydroxytetradecanoyl-[acyl-carrier protein]. (3R)-3-Hydroxytetradecanoyl-[acyl-carrier protein] + NADP+ <=> 3-Oxotetradecanoyl-[acp] + NADPH + H+ (R04566, EC 1.1.1.100). Catalysed by 3-oxoacyl-[acyl-carrier protein] reductase: BXY_48340.
Step 23: (3R)-3-Hydroxytetradecanoyl-[acyl-carrier protein] <=> trans-Tetradec-2-enoyl-[acp]. (3R)-3-Hydroxytetradecanoyl-[acyl-carrier protein] <=> trans-Tetradec-2-enoyl-[acp] + H2O (R04568, EC 4.2.1.59). Catalysed by UDP-3-O-[3-hydroxymyristoyl] N-acetylglucosamine deacetylase / 3-hydroxyacyl-[acyl-carrier-protein] dehydratase: BXY_33070.
Step 24: trans-Tetradec-2-enoyl-[acp] <=> Tetradecanoyl-[acp]. Tetradecanoyl-[acp] + NAD+ <=> trans-Tetradec-2-enoyl-[acp] + NADH + H+ (R04966, EC 1.3.1.9). Catalysed by enoyl-[acyl-carrier protein] reductase I: BXY_32950; enoyl-[acyl-carrier protein] reductase II: BXY_46040. Alternatively: Tetradecanoyl-[acp] + NADP+ <=> trans-Tetradec-2-enoyl-[acp] + NADPH + H+ (R04967, EC 1.3.1.10). Catalysed by enoyl-[acyl-carrier protein] reductase I: BXY_32950.
Step 25: Tetradecanoyl-[acp] + Malonyl-[acyl-carrier protein] => 3-Oxohexadecanoyl-[acp]. Tetradecanoyl-[acp] + Malonyl-[acyl-carrier protein] <=> 3-Oxohexadecanoyl-[acp] + CO2 + Acyl-carrier protein (R04968, EC 2.3.1.179). Catalysed by 3-oxoacyl-[acyl-carrier-protein] synthase II: BXY_26570.
Step 26: 3-Oxohexadecanoyl-[acp] <=> (3R)-3-Hydroxypalmitoyl-[acyl-carrier protein]. (3R)-3-Hydroxypalmitoyl-[acyl-carrier protein] + NADP+ <=> 3-Oxohexadecanoyl-[acp] + NADPH + H+ (R04543, EC 1.1.1.100). Catalysed by 3-oxoacyl-[acyl-carrier protein] reductase: BXY_48340.
Step 27: (3R)-3-Hydroxypalmitoyl-[acyl-carrier protein] <=> trans-Hexadec-2-enoyl-[acp]. (3R)-3-Hydroxypalmitoyl-[acyl-carrier protein] <=> trans-Hexadec-2-enoyl-[acp] + H2O (R04544, EC 4.2.1.59). Catalysed by UDP-3-O-[3-hydroxymyristoyl] N-acetylglucosamine deacetylase / 3-hydroxyacyl-[acyl-carrier-protein] dehydratase: BXY_33070.
Step 28: trans-Hexadec-2-enoyl-[acp] <=> Hexadecanoyl-[acp]. Hexadecanoyl-[acp] + NAD+ <=> trans-Hexadec-2-enoyl-[acp] + NADH + H+ (R04969, EC 1.3.1.9). Catalysed by enoyl-[acyl-carrier protein] reductase I: BXY_32950; enoyl-[acyl-carrier protein] reductase II: BXY_46040. Alternatively: Hexadecanoyl-[acp] + NADP+ <=> trans-Hexadec-2-enoyl-[acp] + NADPH + H+ (R04970, EC 1.3.1.10). Catalysed by enoyl-[acyl-carrier protein] reductase I: BXY_32950.

Fatty acid biosynthesis, initiation (module M00082, partly present)
Step 1: Acetyl-CoA <=> Malonyl-CoA. ATP + Acetyl-CoA + HCO3- <=> ADP + Orthophosphate + Malonyl-CoA (R00742, EC 6.4.1.2). Catalysed by acetyl-CoA carboxylase, biotin carboxylase subunit: BXY_14040, BXY_44560.
Step 2: Malonyl-CoA => Malonyl-[acyl-carrier protein]. Malonyl-CoA + Acyl-carrier protein <=> CoA + Malonyl-[acyl-carrier protein] (R01626, EC 2.3.1.39). Catalysed by [acyl-carrier-protein] S-malonyltransferase: BXY_06100.
Step 3: From the substrate of step 1: Acetyl-CoA => Acetyl-[acyl-carrier protein]. Reaction R01624. No gene is listed for this step.
Step 4: Acetyl-[acyl-carrier protein] + Malonyl-[acyl-carrier protein] => Acetoacetyl-[acp]. Reaction R04355 (BXY_26570), as in step 1 of module M00083.
- Alternative to steps 3-4: Acetyl-CoA + Malonyl-[acyl-carrier protein] => Acetoacetyl-[acp]. Acetyl-CoA + Malonyl-[acyl-carrier protein] <=> Acetoacetyl-[acp] + CoA + CO2 (R10707, EC 2.3.1.180). Catalysed by 3-oxoacyl-[acyl-carrier-protein] synthase III: BXY_06960, BXY_47240.

Further reactions
- Hexadecanoic acid => Palmitoyl-CoA. ATP + Hexadecanoic acid + CoA <=> AMP + Palmitoyl-CoA + Diphosphate (R01280, EC 6.2.1.3). Catalysed by long-chain-fatty-acid---CoA ligase: BXY_02400, BXY_08970, BXY_11300, BXY_28370.
- Acyl-[acyl-carrier protein] + Malonyl-[acyl-carrier protein] => 3-Oxoacyl-[acyl-carrier protein]. Acyl-[acyl-carrier protein] + Malonyl-[acyl-carrier protein] <=> 3-Oxoacyl-[acyl-carrier protein] + CO2 + Acyl-carrier protein (R02768, EC 2.3.1.179). Catalysed by 3-oxoacyl-[acyl-carrier-protein] synthase II: BXY_26570.
- 3-Oxoacyl-[acyl-carrier protein] <=> (3R)-3-Hydroxyacyl-[acyl-carrier protein]. (3R)-3-Hydroxyacyl-[acyl-carrier protein] + NADP+ <=> 3-Oxoacyl-[acyl-carrier protein] + NADPH + H+ (R02767, EC 1.1.1.100). Catalysed by 3-oxoacyl-[acyl-carrier protein] reductase: BXY_48340.
- (3R)-3-Hydroxyacyl-[acyl-carrier protein] <=> trans-2,3-Dehydroacyl-[acyl-carrier protein]. (3R)-3-Hydroxyacyl-[acyl-carrier protein] <=> trans-2,3-Dehydroacyl-[acyl-carrier protein] + H2O (R10208, EC 4.2.1.59). Catalysed by UDP-3-O-[3-hydroxymyristoyl] N-acetylglucosamine deacetylase / 3-hydroxyacyl-[acyl-carrier-protein] dehydratase: BXY_33070.
- trans-2,3-Dehydroacyl-[acyl-carrier protein] <=> Acyl-[acyl-carrier protein]. Acyl-[acyl-carrier protein] + NAD+ <=> trans-2,3-Dehydroacyl-[acyl-carrier protein] + NADH + H+ (R01403, EC 1.3.1.9). Catalysed by enoyl-[acyl-carrier protein] reductase I: BXY_32950; enoyl-[acyl-carrier protein] reductase II: BXY_46040.
- trans-2,3-Dehydroacyl-[acyl-carrier protein] <=> Acyl-[acyl-carrier protein]. Acyl-[acyl-carrier protein] + NADP+ <=> trans-2,3-Dehydroacyl-[acyl-carrier protein] + NADPH + H+ (R01404, EC 1.3.1.10). Catalysed by enoyl-[acyl-carrier protein] reductase I: BXY_32950.
- Hexadecanoyl-[acp] + Malonyl-[acyl-carrier protein] => 3-Oxostearoyl-[acp]. Hexadecanoyl-[acp] + Malonyl-[acyl-carrier protein] <=> 3-Oxostearoyl-[acp] + Acyl-carrier protein + CO2 (R07762, EC 2.3.1.179). Catalysed by 3-oxoacyl-[acyl-carrier-protein] synthase II: BXY_26570.
- 3-Oxostearoyl-[acp] <=> (3R)-3-Hydroxyoctadecanoyl-[acyl-carrier protein]. 3-Oxostearoyl-[acp] + NADPH + H+ <=> (3R)-3-Hydroxyoctadecanoyl-[acyl-carrier protein] + NADP+ (R07763, EC 1.1.1.100). Catalysed by 3-oxoacyl-[acyl-carrier protein] reductase: BXY_48340.
- (2E)-Octadecenoyl-[acp] <=> Octadecanoyl-[acyl-carrier protein]. (2E)-Octadecenoyl-[acp] + NADH + H+ <=> Octadecanoyl-[acyl-carrier protein] + NAD+ (R07765, EC 1.3.1.9). Catalysed by enoyl-[acyl-carrier protein] reductase I: BXY_32950; enoyl-[acyl-carrier protein] reductase II: BXY_46040.
- Long-chain fatty acid => Long-chain acyl-CoA. ATP + Long-chain fatty acid + CoA <=> AMP + Diphosphate + Long-chain acyl-CoA (R00390, EC 6.2.1.3). Catalysed by long-chain-fatty-acid---CoA ligase: BXY_02400, BXY_08970, BXY_11300, BXY_28370.

Modules complete in this genome
- beta-Oxidation, acyl-CoA synthesis (M00086)
- Fatty acid biosynthesis, elongation (M00083)
